Pathway: Terpenoid backbone biosynthesis - Pseudomonas kielensis
KEGG pathway pkj00900
Organism: Pseudomonas kielensis (Prokaryotes > Bacteria > other Gammaproteobacteria > Pseudomonas)
Derived from the reference map by orthology, which does not show that the pathway is active here.
Class: Metabolism > Metabolism of terpenoids and polyketides

C5 isoprenoid biosynthesis, non-mevalonate pathway (module M00096, partly present):
Step 1: D-Glyceraldehyde 3-phosphate + Pyruvate <=> 1-Deoxy-D-xylulose 5-phosphate. Pyruvate + D-Glyceraldehyde 3-phosphate <=> 1-Deoxy-D-xylulose 5-phosphate + CO2 (R05636, EC 2.2.1.7). Catalysed by 1-deoxy-D-xylulose-5-phosphate synthase: dxs (Q1W70_13485).
Step 2: 1-Deoxy-D-xylulose 5-phosphate => 2-C-Methyl-D-erythritol 4-phosphate. 2-C-Methyl-D-erythritol 4-phosphate + NADP+ <=> 1-Deoxy-D-xylulose 5-phosphate + NADPH + H+ (R05688, EC 1.1.1.267). Catalysed by 1-deoxy-D-xylulose-5-phosphate reductoisomerase: ispC (Q1W70_04765).
Step 3: 2-C-Methyl-D-erythritol 4-phosphate => 4-(Cytidine 5'-diphospho)-2-C-methyl-D-erythritol. 2-C-Methyl-D-erythritol 4-phosphate + CTP <=> 4-(Cytidine 5'-diphospho)-2-C-methyl-D-erythritol + Diphosphate (R05633, EC 2.7.7.60). Catalysed by 2-C-methyl-D-erythritol 4-phosphate cytidylyltransferase: ispD (Q1W70_04690).
Step 4: 4-(Cytidine 5'-diphospho)-2-C-methyl-D-erythritol => 2-Phospho-4-(cytidine 5'-diphospho)-2-C-methyl-D-erythritol. 4-(Cytidine 5'-diphospho)-2-C-methyl-D-erythritol + ATP <=> 2-Phospho-4-(cytidine 5'-diphospho)-2-C-methyl-D-erythritol + ADP (R05634, EC 2.7.1.148). Catalysed by 4-diphosphocytidyl-2-C-methyl-D-erythritol kinase: ispE (Q1W70_14620).
Step 5: 2-Phospho-4-(cytidine 5'-diphospho)-2-C-methyl-D-erythritol => 2-C-Methyl-D-erythritol 2,4-cyclodiphosphate. 2-Phospho-4-(cytidine 5'-diphospho)-2-C-methyl-D-erythritol <=> 2-C-Methyl-D-erythritol 2,4-cyclodiphosphate + CMP (R05637, EC 4.6.1.12). Catalysed by 2-C-methyl-D-erythritol 2,4-cyclodiphosphate synthase: ispF (Q1W70_04670).
Step 6: 2-C-Methyl-D-erythritol 2,4-cyclodiphosphate => 1-Hydroxy-2-methyl-2-butenyl 4-diphosphate. 2-C-Methyl-D-erythritol 2,4-cyclodiphosphate + 2 Reduced ferredoxin <=> 1-Hydroxy-2-methyl-2-butenyl 4-diphosphate + H2O + 2 Oxidized ferredoxin (R08689, EC 1.17.7.1). Catalysed by (E)-4-hydroxy-3-methylbut-2-enyl-diphosphate synthase: ispG (Q1W70_15600). Alternatively: 1-Hydroxy-2-methyl-2-butenyl 4-diphosphate + H2O + Oxidized flavodoxin <=> 2-C-Methyl-D-erythritol 2,4-cyclodiphosphate + Reduced flavodoxin (R10859, EC 1.17.7.3). Catalysed by (E)-4-hydroxy-3-methylbut-2-enyl-diphosphate synthase: ispG.
Step 7: 1-Hydroxy-2-methyl-2-butenyl 4-diphosphate => Isopentenyl diphosphate. 1-Hydroxy-2-methyl-2-butenyl 4-diphosphate + 2 Reduced ferredoxin + 2 H+ <=> Isopentenyl diphosphate + 2 Oxidized ferredoxin + H2O (R05884, EC 1.17.7.4). Catalysed by 4-hydroxy-3-methylbut-2-en-1-yl diphosphate reductase: ispH (Q1W70_14130).
Step 8: Isopentenyl diphosphate <=> Dimethylallyl diphosphate. Reaction R01123. No gene is listed for this step.

C10-C20 isoprenoid biosynthesis, bacteria (module M00364, partly present):
Step 1: Dimethylallyl diphosphate + Isopentenyl diphosphate => Geranyl diphosphate. Dimethylallyl diphosphate + Isopentenyl diphosphate <=> Diphosphate + Geranyl diphosphate (R01658, EC 2.5.1.1). Catalysed by geranylgeranyl diphosphate synthase, type II: ispA (Q1W70_13490).
Step 2: Geranyl diphosphate + Isopentenyl diphosphate => trans,trans-Farnesyl diphosphate. Geranyl diphosphate + Isopentenyl diphosphate <=> Diphosphate + trans,trans-Farnesyl diphosphate (R02003, EC 2.5.1.10). Catalysed by geranylgeranyl diphosphate synthase, type II: ispA.
Step 3: trans,trans-Farnesyl diphosphate + Isopentenyl diphosphate => Geranylgeranyl diphosphate. trans,trans-Farnesyl diphosphate + Isopentenyl diphosphate <=> Diphosphate + Geranylgeranyl diphosphate (R02061, EC 2.5.1.29). Catalysed by geranylgeranyl diphosphate synthase, type II: ispA.

Further reactions:
* Acetyl-CoA <=> Acetoacetyl-CoA. 2 Acetyl-CoA <=> CoA + Acetoacetyl-CoA (R00238, EC 2.3.1.16, 2.3.1.9). Catalysed by acetyl-CoA C-acetyltransferase: Q1W70_00880, Q1W70_02030, Q1W70_06975, Q1W70_18895, Q1W70_22890, Q1W70_26275; acetyl-CoA acyltransferase: Q1W70_26480.
* trans-Anhydromevalonate 5-phosphate => Isopentenyl phosphate. trans-Anhydromevalonate 5-phosphate <=> Isopentenyl phosphate + CO2 (R12895, EC 4.1.1.126). Catalysed by flavin prenyltransferase: ubiX (Q1W70_13570), Q1W70_25060.
* 1-Hydroxy-2-methyl-2-butenyl 4-diphosphate => Dimethylallyl diphosphate. Dimethylallyl diphosphate + 2 Oxidized ferredoxin + H2O <=> 1-Hydroxy-2-methyl-2-butenyl 4-diphosphate + 2 Reduced ferredoxin + 2 H+ (R08210, EC 1.17.7.4). Catalysed by 4-hydroxy-3-methylbut-2-en-1-yl diphosphate reductase: ispH.
* trans,trans-Farnesyl diphosphate => di-trans,poly-cis-Undecaprenyl diphosphate. trans,trans-Farnesyl diphosphate + 8 Isopentenyl diphosphate <=> di-trans,poly-cis-Undecaprenyl diphosphate + 8 Diphosphate (R06447, EC 2.5.1.31). Catalysed by undecaprenyl diphosphate synthase: uppS (Q1W70_04775).
* trans,trans-Farnesyl diphosphate => all-trans-Octaprenyl diphosphate. trans,trans-Farnesyl diphosphate + 5 Isopentenyl diphosphate <=> all-trans-Octaprenyl diphosphate + 5 Diphosphate (R09248, EC 2.5.1.90). Catalysed by octaprenyl-diphosphate synthase: Q1W70_14070.
